Lagging strand synthesis

Organism: Arachis hypogaea
Source: Plant Reactome R-AHY-9675885

Inferred computationally, by protein orthology, from the curated rice pathway; names of forms and residue numbers follow that pathway's proteins.

Part of: DNA strand Elongation

Steps in order:

Step 1. Formation of Okazaki fragments
Processive complex -> Processive complex:Okazaki fragment
Takes place in: nucleoplasm
Catalyst: DNA polymerase delta tetramer, DNA-directed DNA polymerase activity (EC 2.7.7.7)
Where:
  Processive complex = complex of DNA polymerase delta tetramer, RNA primer:DNA primer:origin duplex:PCNA homotrimer
  DNA polymerase delta tetramer = complex of Homologues of POLD1, Homologues of POLD2, Homologues of POLD3, Homologues of POLD4
  Homologues of POLD1 = any of arahy.Tifrunner.gnm2.ann2.Ah18g443800, arahy.Tifrunner.gnm2.ann2.Ah08g327200
  Homologues of POLD2 = any of LOC112696115, LOC112758213
  Homologues of POLD3 = any of LOC112771064, LOC112703587
  Homologues of POLD4 = any of arahy.Tifrunner.gnm2.ann2.Ah13g597000, LOC112734538
  RNA primer:DNA primer:origin duplex:PCNA homotrimer = complex of RNA primer:origin duplex:DNA primer, PCNA homotrimer
  RNA primer:origin duplex:DNA primer = complex of DNA primer, RNA primer:origin duplex:DNA polymerase alpha:primase complex
  RNA primer:origin duplex:DNA polymerase alpha:primase complex = complex of RNA primer, origin of replication, DNA polymerase alpha:primase
  DNA polymerase alpha:primase = complex of Homologues of POLA1, Homologues of POLA2, Homologues of POLA3, Ghost homologue of POLA4
  Homologues of POLA1 = any of arahy.Tifrunner.gnm2.ann2.Ah05g074800, arahy.Tifrunner.gnm2.ann2.Ah05g074400, LOC112748623
  Homologues of POLA2 = any of LOC112782750, LOC112715054
  Homologues of POLA3 = any of LOC112734873, LOC112792610
  PCNA homotrimer = complex of 3 Homologues of PCNA
  Homologues of PCNA = any of LOC112720054, arahy.Tifrunner.gnm2.ann2.Ah14g249100, arahy.Tifrunner.gnm2.ann2.Ah06g110200, arahy.Tifrunner.gnm2.ann2.Ah16g050200, LOC112791802, arahy.Tifrunner.gnm2.ann2.Ah18g304000
  Processive complex:Okazaki fragment = complex of Processive complex, Okazaki fragment
Follows, from another pathway: Formation of Processive complex (in Leading strand synthesis)
Leads to: step 2

Step 2. Formation of Flap intermediate
Processive complex:Okazaki fragment -> Processive complex:Okazaki fragment:Flap
Takes place in: nucleoplasm
Where:
  Processive complex:Okazaki fragment:Flap = complex of Processive complex:Okazaki fragment, Flap
Leads to: step 3

Step 3. Binding of RPA to the Flap
RPA-C + Processive complex:Okazaki fragment:Flap -> Processive complex:Okazaki fragment:Flap:RPA heterotrimer
Takes place in: nucleoplasm
Where:
  RPA-C = complex of Homologues of RPA3, Ghost homologue of RPA1C, Ghost homologue of RPA2C
  Homologues of RPA3 = any of LOC112696701, LOC112779592, LOC112754518
  Processive complex:Okazaki fragment:Flap:RPA heterotrimer = complex of Processive complex:Okazaki fragment:Flap, RPA-C

Genes (24): LOC112696115, LOC112696701, LOC112703587, LOC112715054, LOC112720054, LOC112734538, LOC112734873, LOC112748623, LOC112754518, LOC112758213, LOC112771064, LOC112779592, LOC112782750, LOC112791802, LOC112792610, arahy.Tifrunner.gnm2.ann2.Ah05g074400, arahy.Tifrunner.gnm2.ann2.Ah05g074800, arahy.Tifrunner.gnm2.ann2.Ah06g110200, arahy.Tifrunner.gnm2.ann2.Ah08g327200, arahy.Tifrunner.gnm2.ann2.Ah13g597000, arahy.Tifrunner.gnm2.ann2.Ah14g249100, arahy.Tifrunner.gnm2.ann2.Ah16g050200, arahy.Tifrunner.gnm2.ann2.Ah18g304000, arahy.Tifrunner.gnm2.ann2.Ah18g443800